Organism: Corynebacterium haematomassiliense. Proteins placed by automatic annotation (unreviewed entries).

Sub-pathway: 1-deoxy-D-xylulose 5-phosphate from D-glyceraldehyde 3-phosphate and pyruvate
Step 1 of 1: 1-deoxy-D-xylulose-5-phosphate synthase (EC 2.2.1.7). Genes: dxs (H0193_03380, A0A7W2I3A2)
  D-glyceraldehyde 3-phosphate + pyruvate + H(+) = 1-deoxy-D-xylulose 5-phosphate + CO2 [RHEA:12605]

Pathway: 1-deoxy-D-xylulose 5-phosphate biosynthesis (metabolic intermediate biosynthesis) in Corynebacterium haematomassiliense.
